Organism: Anthoceros agrestis
Source: MapMan bin assignment (PLAZA 5.0)

Genes assigned to this bin (3):
- AagrBONN_evm.TU.Sc2ySwM_228.2959
- AagrBONN_evm.TU.Sc2ySwM_228.4578
- AagrBONN_evm.TU.Sc2ySwM_228.3726

MapMan bin: Multi-process regulation > phosphatidylinositol and inositol phosphate system > degradation > phosphoinositide 3-phosphatase (PTEN)
Identifier: 27.5.2.5
Parent bin: Multi-process regulation > phosphatidylinositol and inositol phosphate system > degradation
